# Vesicle trafficking > Golgi-ER retrograde trafficking > vesicle tethering > DSL1 tethering complex > component MIP1

Organism: Phyllostachys edulis
Source: MapMan bin assignment (PLAZA 5.0)

Genes assigned to this bin (2):
- PH02Gene06372
- PH02Gene24717

Identifier: 22.2.3.2.2
Parent bin: Vesicle trafficking > Golgi-ER retrograde trafficking > vesicle tethering > DSL1 tethering complex
